Organism: Desulfocurvibacter africanus sub africanus Walvis Bay, genome GCF_000212675.2 (Thermodesulfobacteriota); 5 of 11 orthologous groups of one pathway present.

- Gdh, Glucose 1-dehydrogenase (COG1063; EC 1.1.1.47): DESAF_RS05700 (WP_014259289.1, 403 aa), DESAF_RS07560 (WP_014259636.1, 390 aa)
  (1) D-glucose + NADP(+) = D-glucono-1,5-lactone + NADPH + H(+). (2) D-glucose + NAD(+) = D-glucono-1,5-lactone + NADH + H(+)
- CutA, Glyceraldehyde dehydrogenase large chain (COG1529; EC 1.2.99.8): DESAF_RS02040 (WP_014258616.1, 908 aa), DESAF_RS10195 (WP_014260106.1, 775 aa), DESAF_RS12840 (WP_014260584.1, 739 aa)
  D-glyceraldehyde + A + H2O = (R)-glycerate + AH2 + H(+)
- CutB, Glyceraldehyde dehydrogenase medium chain (COG1319; EC 1.2.99.8): DESAF_RS10185 (WP_014260104.1, 278 aa), DESAF_RS12835 (WP_014260583.1, 331 aa)
  D-glyceraldehyde + A + H2O = (R)-glycerate + AH2 + H(+)
- CutC, Glyceraldehyde dehydrogenase small chain (COG2080; EC 1.2.99.8): DESAF_RS02040 (WP_014258616.1, 908 aa), DESAF_RS10190 (WP_014260105.1, 162 aa), DESAF_RS12830 (WP_014260582.1, 180 aa)
  D-glyceraldehyde + A + H2O = (R)-glycerate + AH2 + H(+)
- GarK, Glycerate 2-kinase (COG1929; EC 2.7.1.165): DESAF_RS06420 (WP_014259424.1, 388 aa)
  (R)-glycerate + ATP = (2R)-2-phosphoglycerate + ADP + H(+)
Not found in this genome: Gld (COG2303), Gnl (COG3386), GntK (COG3265), GntF (COG1070), Gad (COG4948), GckA (COG2379)

Pathway or system: Non-phosphorylated Entner-Doudoroff pathway.
